A KEGG organism pathway
Organism: Stanieria cyanosphaera (Prokaryotes > Bacteria > Cyanobacteriota > Stanieria)
Genes are placed on KEGG's reference pathway by orthology. The organism may not use every step.

Reaction sequence 1:
Step 1: D-Glucose 1-phosphate => dTDP-glucose. dTTP + D-Glucose 1-phosphate <=> Diphosphate + dTDP-glucose (R02328, EC 2.7.7.24). Catalysed by glucose-1-phosphate thymidylyltransferase: Sta7437_2741.
Step 2: dTDP-glucose => dTDP-4-oxo-6-deoxy-D-glucose. dTDP-glucose <=> dTDP-4-oxo-6-deoxy-D-glucose + H2O (R06513, EC 4.2.1.46). Catalysed by dTDP-glucose 4,6-dehydratase: Sta7437_2740.
Step 3: dTDP-4-oxo-6-deoxy-D-glucose <=> dTDP-4-dehydro-beta-L-rhamnose (R06514, EC 5.1.3.13). Catalysed by dTDP-4-dehydrorhamnose 3,5-epimerase: Sta7437_2743.
Step 4: dTDP-4-dehydro-beta-L-rhamnose => dTDP-L-rhamnose. dTDP-L-rhamnose + NADP+ <=> dTDP-4-dehydro-beta-L-rhamnose + NADPH + H+ (R02777, EC 1.1.1.133). Catalysed by dTDP-4-dehydrorhamnose reductase: Sta7437_2742, Sta7437_2184.

This pathway is Polyketide sugar unit biosynthesis - Stanieria cyanosphaera.
KEGG pathway scs00523
Class: Metabolism > Metabolism of terpenoids and polyketides

Modules complete in this genome:
dTDP-L-Rha biosynthesis, Glc-1P => dTDP-L-Rha (M00793)
